urea cycle

Organism: Trifolium pratense
Source: RedcloverCyc enzyme list, placed on PMN pathways by enzyme name (computationally predicted pathway/genome database)

Identifier: PWY-4984
Synonyms: Krebs ornithine cycle; Krebs-Henseleit cycle
Pathway class: Nitrogen Compound Metabolism
Evidence in the reference record: computational

Summary (from the reference record of this pathway):
General background: L-arginine is an essential protein amino acid which is involved in a variety of vital cellular and developmental functions and is metabolized in several pathways, e.g. in the urea cycle (this pathway). Arginine contributes to the biosynthesis of polyamines (compare superpathway of polyamine biosynthesis), represents a storage and transport form of nitrogen and is a precursor for the formation of the signaling molecule nitric oxide (NO) (see citrulline-nitric oxide cycle) [PMID 13958361]. It has been shown that in plants arginine embodies the highest amount of free amino acid nitrogen which can reach up to 50% in developing seedlings [PMID 16666818]. In this cycle urea is formed from two amino groups stemming from arginine and ammonia. In comparison to ammonia urea is a rather nontoxic compound and may serve as storage compound for recyclable nitrogen. About the pathway: Most but not all enzymes involved in the urea cycle have been characterized in plants. While information about argininosuccinate synthase and carbamoyl phosphate synthase (ammonia) remains sparse the three residual enzymes, ornithine carbamoyltransferase, argininosuccinate lyase and arginase have been distinguished in Arabidopsis thaliana. The cDNA encoding for ornithine carbamoyltransferase (OTC) catalyzing the formation of citrulline has been identified from a T-DNA-tagged mutant [PMID 10561504] and the argininosuccinate lyase, the enzyme that reversibly converts argininosuccinate to arginine and fumarate has been partially purified from Arabidopsis [PMID 17651442]. The last step in the pathway the hydrolyzation of arginine to form ornithine under the liberation of urea is catalyzed by arginase. The enzymatic activity has bee confirmed by functional complementation of an arginase-deficient yeast mutant [PMID 7770544]. Arginase has been localized to mitochondria in soybean [PMID 10787060] which is also expected to be the case for other plants. Therefore arginine must enter the mitochondrion for further metabolization (e.g. arginase), and the resulting ornithine is exported from this organelle indicating the existence of amino acid transporters involved in the pathway. Recently mitochondrial transporters specific for arginine have been found and characterized in Arabidopsis supporting the current view of the pathway [PMID 16730327].

Steps:
1. 2 ATP + hydrogen carbonate + ammonium => 2 ADP + phosphate + carbamoyl phosphate + 2 H+ (EC 6.3.4.16; RXN-13202)
   enzyme: ammonia-dependent carbamoyl-phosphate synthase, encoded by TP57577_TGAC_V2_GENE11612, TP57577_TGAC_V2_GENE18713, TP57577_TGAC_V2_GENE3506
2. L-ornithine + carbamoyl phosphate <=> H+ + L-citrulline + phosphate (EC 2.1.3.3; ORNCARBAMTRANSFER-RXN)
   enzyme: ornithine carbamoyltransferase, encoded by TP57577_TGAC_V2_GENE12496, TP57577_TGAC_V2_GENE20180, TP57577_TGAC_V2_GENE13537
   follows step 5
3. L-aspartate + L-citrulline + ATP => H+ + L-arginino-succinate + diphosphate + AMP (EC 6.3.4.5; ARGSUCCINSYN-RXN)
   enzyme: argininosuccinate synthase, encoded by TP57577_TGAC_V2_GENE26144, TP57577_TGAC_V2_GENE20454, TP57577_TGAC_V2_GENE30011, TP57577_TGAC_V2_GENE36997, TP57577_TGAC_V2_GENE22577
4. L-arginino-succinate => L-arginine + fumarate (EC 4.3.2.1; ARGSUCCINLYA-RXN)
   enzyme: argininosuccinate lyase, encoded by TP57577_TGAC_V2_GENE6303
5. H2O + L-arginine => urea + L-ornithine (EC 3.5.3.1; ARGINASE-RXN)
   enzyme: arginase, encoded by TP57577_TGAC_V2_GENE7597, TP57577_TGAC_V2_GENE7599

Genes (14): TP57577_TGAC_V2_GENE11612, TP57577_TGAC_V2_GENE18713, TP57577_TGAC_V2_GENE3506, TP57577_TGAC_V2_GENE12496, TP57577_TGAC_V2_GENE20180, TP57577_TGAC_V2_GENE13537, TP57577_TGAC_V2_GENE26144, TP57577_TGAC_V2_GENE20454, TP57577_TGAC_V2_GENE30011, TP57577_TGAC_V2_GENE36997, TP57577_TGAC_V2_GENE22577, TP57577_TGAC_V2_GENE6303, TP57577_TGAC_V2_GENE7597, TP57577_TGAC_V2_GENE7599
